Aminobenzoate degradation - Chromobacterium paludis
KEGG pathway chrm00627
Organism: Chromobacterium paludis (Prokaryotes > Bacteria > Betaproteobacteria > Chromobacterium)
Projected from a reference pathway through KEGG orthologs, so not all of it need apply to this organism.
Class: Metabolism > Xenobiotics biodegradation and metabolism

[Reactions]
  4-Hydroxyphenylglyoxylate => 4-Hydroxybenzaldehyde. 4-Hydroxyphenylglyoxylate <=> 4-Hydroxybenzaldehyde + CO2 (R02672, EC 4.1.1.7). Catalysed by benzoylformate decarboxylase: FYK34_09845.
  alpha-Oxo-benzeneacetic acid => Benzaldehyde. alpha-Oxo-benzeneacetic acid <=> Benzaldehyde + CO2 (R01764, EC 4.1.1.7). Catalysed by benzoylformate decarboxylase: FYK34_09845.
  Phenol => 4-Hydroxybenzoate. 4-Hydroxybenzoate <=> Phenol + CO2 (R01238, EC 4.1.1.61). Catalysed by flavin prenyltransferase: FYK34_11070.
